Organism: Rhizopus azygosporus. Proteins placed by automatic annotation (unreviewed entries).

Sub-pathway: L-valine from pyruvate
Step 1 of 4: acetolactate synthase (EC 2.2.1.6). Genes: ILV2_1 (CU097_011845, A0A367JML1), ILV2_2 (CU097_014627, A0A367K894)
  2 pyruvate + H(+) = (2S)-2-acetolactate + CO2 [RHEA:25249]
Step 3 of 4: dihydroxy-acid dehydratase (EC 4.2.1.9). Genes: CU097_014687 (A0A367K7D5), CU097_015942 (A0A367KI38)
  (2R)-2,3-dihydroxy-3-methylbutanoate = 3-methyl-2-oxobutanoate + H2O [RHEA:24809]
  (2R,3R)-2,3-dihydroxy-3-methylpentanoate = (S)-3-methyl-2-oxopentanoate + H2O [RHEA:27694]
Step 3 of 4: dihydroxy-acid dehydratase (EC 4.2.1.9). Genes: CU097_002995 (A0A367IX89), CU097_011941 (A0A367JM29)
  (2R,3R)-2,3-dihydroxy-3-methylpentanoate = (S)-3-methyl-2-oxopentanoate + H2O [RHEA:27694]
  (2R)-2,3-dihydroxy-3-methylbutanoate = 3-methyl-2-oxobutanoate + H2O [RHEA:24809]

Not placed at a step:
Other members. Genes: ILV5_1 (CU097_006377, A0A367JQS8), CU097_007373 (A0A367JRI3), ILV5_2 (CU097_012379, A0A367JS58)

Pathway: L-valine biosynthesis (amino-acid biosynthesis) in Rhizopus azygosporus.
